A KEGG organism pathway
Organism: Streptococcus oriscaviae (Prokaryotes > Bacteria > Bacilli > Streptococcus)
The steps and any description are KEGG's general ones. This genome's genes are matched to them by orthology.

Reaction sequence 1:
(1) alpha-D-Glucose => alpha-D-Glucose 6-phosphate. ATP + alpha-D-Glucose <=> ADP + alpha-D-Glucose 6-phosphate (R01786, EC 2.7.1.2). Catalysed by glucokinase: INT76_01390.
(2) alpha-D-Glucose 6-phosphate <=> D-Fructose 6-phosphate (R13199, EC 5.3.1.9). Catalysed by glucose-6-phosphate isomerase: INT76_07830.
(3) D-Fructose 6-phosphate => D-Fructose 1,6-bisphosphate. ATP + D-Fructose 6-phosphate <=> ADP + D-Fructose 1,6-bisphosphate (R00756, EC 2.7.1.11). Catalysed by 6-phosphofructokinase 1: pfkA (INT76_00850).
(4) D-Fructose 1,6-bisphosphate <=> Glycerone phosphate + D-Glyceraldehyde 3-phosphate (R01068, EC 4.1.2.13). Catalysed by fructose-bisphosphate aldolase, class II: INT76_05595.
(5) Glycerone phosphate <=> D-Glyceraldehyde 3-phosphate. D-Glyceraldehyde 3-phosphate <=> Glycerone phosphate (R01015, EC 5.3.1.1). Catalysed by triosephosphate isomerase (TIM): INT76_10800.
(6) D-Glyceraldehyde 3-phosphate <=> 3-Phospho-D-glyceroyl phosphate. D-Glyceraldehyde 3-phosphate + Orthophosphate + NAD+ <=> 3-Phospho-D-glyceroyl phosphate + NADH + H+ (R01061, EC 1.2.1.12). Catalysed by glyceraldehyde 3-phosphate dehydrogenase (phosphorylating): gap (INT76_05895).
(7) 3-Phospho-D-glyceroyl phosphate <=> 3-Phospho-D-glycerate. ATP + 3-Phospho-D-glycerate <=> ADP + 3-Phospho-D-glyceroyl phosphate (R01512, EC 2.7.2.3). Catalysed by phosphoglycerate kinase: INT76_05890.
(8) 3-Phospho-D-glycerate <=> 2-Phospho-D-glycerate. 2-Phospho-D-glycerate <=> 3-Phospho-D-glycerate (R01518, EC 5.4.2.11). Catalysed by 2,3-bisphosphoglycerate-dependent phosphoglycerate mutase: INT76_03550.
(9) 2-Phospho-D-glycerate <=> Phosphoenolpyruvate. 2-Phospho-D-glycerate <=> Phosphoenolpyruvate + H2O (R00658, EC 4.2.1.11). Catalysed by enolase 1/2/3: eno (INT76_02460).
(10) Phosphoenolpyruvate => Pyruvate. ATP + Pyruvate <=> ADP + Phosphoenolpyruvate (R00200, EC 2.7.1.40). Catalysed by pyruvate kinase: pyk (INT76_00855).

Reaction sequence 2:
(1) Pyruvate + Thiamin diphosphate => 2-(alpha-Hydroxyethyl)thiamine diphosphate. Pyruvate + Thiamin diphosphate <=> 2-(alpha-Hydroxyethyl)thiamine diphosphate + CO2 (R00014, EC 1.2.4.1). Catalysed by pyruvate dehydrogenase E1 component subunit alpha: INT76_04765; pyruvate dehydrogenase E1 component subunit beta: INT76_04760.
(2) 2-(alpha-Hydroxyethyl)thiamine diphosphate + Enzyme N6-(lipoyl)lysine <=> [Dihydrolipoyllysine-residue acetyltransferase] S-acetyldihydrolipoyllysine + Thiamin diphosphate (R03270, EC 1.2.4.1). Catalysed by pyruvate dehydrogenase E1 component subunit alpha: INT76_04765; pyruvate dehydrogenase E1 component subunit beta: INT76_04760.
(3) [Dihydrolipoyllysine-residue acetyltransferase] S-acetyldihydrolipoyllysine <=> Acetyl-CoA + Enzyme N6-(dihydrolipoyl)lysine. Acetyl-CoA + Enzyme N6-(dihydrolipoyl)lysine <=> CoA + [Dihydrolipoyllysine-residue acetyltransferase] S-acetyldihydrolipoyllysine (R02569, EC 2.3.1.12). Catalysed by pyruvate dehydrogenase E2 component (dihydrolipoyllysine-residue acetyltransferase): INT76_04755.
  Alternative to steps 1-3: Pyruvate => Acetyl-CoA. Pyruvate + CoA + NAD+ <=> Acetyl-CoA + CO2 + NADH + H+ (R00209, EC 1.2.1.104). Catalysed by pyruvate dehydrogenase E1 component subunit alpha: INT76_04765; pyruvate dehydrogenase E1 component subunit beta: INT76_04760; dihydrolipoyl dehydrogenase: lpdA (INT76_04750); pyruvate dehydrogenase E2 component (dihydrolipoyllysine-residue acetyltransferase): INT76_04755.
(4) Enzyme N6-(dihydrolipoyl)lysine <=> Enzyme N6-(lipoyl)lysine. Enzyme N6-(dihydrolipoyl)lysine + NAD+ <=> Enzyme N6-(lipoyl)lysine + NADH + H+ (R07618, EC 1.8.1.4). Catalysed by dihydrolipoyl dehydrogenase: lpdA.

Further reactions:
  D-Fructose 1,6-bisphosphate => D-Fructose 6-phosphate. D-Fructose 1,6-bisphosphate + H2O <=> D-Fructose 6-phosphate + Orthophosphate (R00762, EC 3.1.3.11). Catalysed by fructose-1,6-bisphosphatase III: INT76_05725.
  alpha-D-Glucose <=> beta-D-Glucose (R01602, EC 5.1.3.3). Catalysed by aldose 1-epimerase: INT76_09940.
  beta-D-Glucose => beta-D-Glucose 6-phosphate. ATP + beta-D-Glucose <=> ADP + beta-D-Glucose 6-phosphate (R01600, EC 2.7.1.2). Catalysed by glucokinase: INT76_01390.
  alpha-D-Glucose 6-phosphate <=> beta-D-Glucose 6-phosphate (R02739, EC 5.3.1.9). Catalysed by glucose-6-phosphate isomerase: INT76_07830.
  alpha-D-Glucose 6-phosphate <=> beta-D-Fructose 6-phosphate (R02740, EC 5.3.1.9). Catalysed by glucose-6-phosphate isomerase: INT76_07830.
  D-Glyceraldehyde 3-phosphate => 3-Phospho-D-glycerate. D-Glyceraldehyde 3-phosphate + NADP+ + H2O <=> 3-Phospho-D-glycerate + NADPH + H+ (R01058, EC 1.2.1.9). Catalysed by glyceraldehyde-3-phosphate dehydrogenase (NADP+): INT76_02680.
  Pyruvate <=> Phosphoenolpyruvate. ATP + Pyruvate + Orthophosphate <=> AMP + Phosphoenolpyruvate + Diphosphate (R00206, EC 2.7.9.1). Catalysed by pyruvate, orthophosphate dikinase: INT76_04315.
  (S)-Lactate <=> Pyruvate. (S)-Lactate + NAD+ <=> Pyruvate + NADH + H+ (R00703, EC 1.1.1.27). Catalysed by L-lactate dehydrogenase: INT76_02105.
  Ethanol <=> Acetaldehyde. Ethanol + NAD+ <=> Acetaldehyde + NADH + H+ (R00754, EC 1.1.1.1). Catalysed by acetaldehyde dehydrogenase / alcohol dehydrogenase: adhE (INT76_09215).
  D-Glucose 1-phosphate <=> alpha-D-Glucose 6-phosphate (R00959, EC 5.4.2.2). Catalysed by phosphoglucomutase: INT76_02015.
  Salicin 6-phosphate => beta-D-Glucose 6-phosphate. Salicin 6-phosphate + H2O <=> Salicyl alcohol + beta-D-Glucose 6-phosphate (R05134, EC 3.2.1.86). Catalysed by 6-phospho-beta-glucosidase: INT76_04645, ascB (INT76_04660), INT76_04670, INT76_04740, INT76_05635.
  Arbutin 6-phosphate => beta-D-Glucose 6-phosphate. Arbutin 6-phosphate + H2O <=> Hydroquinone + beta-D-Glucose 6-phosphate (R05133, EC 3.2.1.86). Catalysed by 6-phospho-beta-glucosidase: INT76_04645, ascB, INT76_04670, INT76_04740, INT76_05635.

This pathway is Glycolysis / Gluconeogenesis - Streptococcus oriscaviae.
KEGG pathway sos00010
Class: Metabolism > Carbohydrate metabolism

Glycolysis is the process of converting glucose into pyruvate and generating small amounts of ATP (energy) and NADH (reducing power). It is a central pathway that produces important precursor metabolites: six-carbon compounds of glucose-6P and fructose-6P and three-carbon compounds of glycerone-P, glyceraldehyde-3P, glycerate-3P, phosphoenolpyruvate, and pyruvate. Acetyl-CoA, another important precursor metabolite, is produced by oxidative decarboxylation of pyruvate. When the enzyme genes of this pathway are examined in completely sequenced genomes, the reaction steps of three-carbon compounds from glycerone-P to pyruvate form a conserved core module, which is found in almost all organisms and which sometimes contains operon structures in bacterial genomes. Gluconeogenesis is a synthesis pathway of glucose from noncarbohydrate precursors. It is essentially a reversal of glycolysis with minor variations of alternative paths.

Modules complete in this genome:
  Glycolysis, core module involving three-carbon compounds (M00002)
  Glycolysis (Embden-Meyerhof pathway), glucose => pyruvate (M00001)
  Pyruvate oxidation, pyruvate => acetyl-CoA (M00307)
